Valine, leucine and isoleucine biosynthesis - Rouxiella chamberiensis
KEGG pathway rcb00290
Organism: Rouxiella chamberiensis (Prokaryotes > Bacteria > Enterobacteria > Rouxiella)
Genes are placed on KEGG's reference pathway by orthology. The organism may not use every step.
Class: Metabolism > Amino acid metabolism

[Leucine biosynthesis, 2-oxoisovalerate => 2-oxoisocaproate (module M00432, complete in this genome)]
1) 3-Methyl-2-oxobutanoic acid + Acetyl-CoA => alpha-Isopropylmalate. alpha-Isopropylmalate + CoA <=> Acetyl-CoA + 3-Methyl-2-oxobutanoic acid + H2O (R01213, EC 2.3.3.13). Catalysed by 2-isopropylmalate synthase: leuA (O1V66_10830), leuA (O1V66_14465).
2) alpha-Isopropylmalate <=> (2R,3S)-3-Isopropylmalate. alpha-Isopropylmalate <=> 2-Isopropylmaleate + H2O (R03968, EC 4.2.1.33). Catalysed by 3-isopropylmalate/(R)-2-methylmalate dehydratase large subunit: leuC (O1V66_14475); 3-isopropylmalate/(R)-2-methylmalate dehydratase small subunit: leuD (O1V66_14480). Then: (2R,3S)-3-Isopropylmalate <=> 2-Isopropylmaleate + H2O (R04001, EC 4.2.1.33). Catalysed by 3-isopropylmalate/(R)-2-methylmalate dehydratase large subunit: leuC; 3-isopropylmalate/(R)-2-methylmalate dehydratase small subunit: leuD.
3) (2R,3S)-3-Isopropylmalate => 4-Methyl-2-oxopentanoate. (2R,3S)-3-Isopropylmalate + NAD+ <=> (2S)-2-Isopropyl-3-oxosuccinate + NADH + H+ (R04426, EC 1.1.1.85). Catalysed by 3-isopropylmalate dehydrogenase: leuB (O1V66_14470). Then: 4-Methyl-2-oxopentanoate + CO2 <=> (2S)-2-Isopropyl-3-oxosuccinate (R01652). Non-enzymatic.

[Valine/isoleucine biosynthesis, pyruvate => valine / 2-oxobutanoate => isoleucine (module M00019, partly present)]
1) Pyruvate => (S)-2-Acetolactate. (S)-2-Acetolactate + CO2 <=> 2 Pyruvate (R00226, EC 2.2.1.6). Catalysed by acetolactate synthase I/II/III large subunit: ilvI (O1V66_14455), ilvG (O1V66_16465), alsS (O1V66_03510); acetolactate synthase I/III small subunit: ilvN (O1V66_14450); acetolactate synthase II small subunit: ilvM (O1V66_16460).
2) (S)-2-Acetolactate <=> 3-Hydroxy-3-methyl-2-oxobutanoic acid. Reaction R05071. No gene is listed for this step.
3) 3-Hydroxy-3-methyl-2-oxobutanoic acid <=> (R)-2,3-Dihydroxy-3-methylbutanoate. Reaction R04440. No gene is listed for this step.
4) (R)-2,3-Dihydroxy-3-methylbutanoate => 3-Methyl-2-oxobutanoic acid. (R)-2,3-Dihydroxy-3-methylbutanoate <=> 3-Methyl-2-oxobutanoic acid + H2O (R04441, EC 4.2.1.9). Catalysed by dihydroxy-acid dehydratase: ilvD (O1V66_16450).
5) 3-Methyl-2-oxobutanoic acid => L-Valine. L-Valine + 2-Oxoglutarate <=> 3-Methyl-2-oxobutanoic acid + L-Glutamate (R01214, EC 2.6.1.42). Catalysed by branched-chain amino acid aminotransferase: O1V66_16455.
6) New starting compound: 2-Oxobutanoate => (S)-2-Aceto-2-hydroxybutanoate. Pyruvate + 2-Oxobutanoate <=> (S)-2-Aceto-2-hydroxybutanoate + CO2 (R08648, EC 2.2.1.6). Catalysed by acetolactate synthase I/II/III large subunit: ilvI, ilvG, alsS; acetolactate synthase I/III small subunit: ilvN; acetolactate synthase II small subunit: ilvM.
7) (S)-2-Aceto-2-hydroxybutanoate <=> (R)-3-Hydroxy-3-methyl-2-oxopentanoate. Reaction R05069. No gene is listed for this step.
8) (R)-3-Hydroxy-3-methyl-2-oxopentanoate <=> (R)-2,3-Dihydroxy-3-methylpentanoate. Reaction R05068. No gene is listed for this step.
9) (R)-2,3-Dihydroxy-3-methylpentanoate => (S)-3-Methyl-2-oxopentanoic acid. (R)-2,3-Dihydroxy-3-methylpentanoate <=> (S)-3-Methyl-2-oxopentanoic acid + H2O (R05070, EC 4.2.1.9). Catalysed by dihydroxy-acid dehydratase: ilvD.
10) (S)-3-Methyl-2-oxopentanoic acid => L-Isoleucine. L-Isoleucine + 2-Oxoglutarate <=> (S)-3-Methyl-2-oxopentanoic acid + L-Glutamate (R02199, EC 2.6.1.42). Catalysed by branched-chain amino acid aminotransferase: O1V66_16455.

[Isoleucine biosynthesis, pyruvate => 2-oxobutanoate (module M00535, partly present)]
1) Pyruvate => (R)-2-Methylmalate. Reaction R07399. No gene is listed for this step.
2) (R)-2-Methylmalate => 2-Methylmaleate. (R)-2-Methylmalate <=> 2-Methylmaleate + H2O (R03896, EC 4.2.1.35). Catalysed by 3-isopropylmalate/(R)-2-methylmalate dehydratase large subunit: leuC; 3-isopropylmalate/(R)-2-methylmalate dehydratase small subunit: leuD.
3) 2-Methylmaleate => D-erythro-3-Methylmalate. 2-Methylmaleate + H2O <=> D-erythro-3-Methylmalate (R03898, EC 4.2.1.35). Catalysed by 3-isopropylmalate/(R)-2-methylmalate dehydratase large subunit: leuC; 3-isopropylmalate/(R)-2-methylmalate dehydratase small subunit: leuD.
4) D-erythro-3-Methylmalate => 2-Oxobutanoate. 2-Oxobutanoate + CO2 + NADH + H+ <=> D-erythro-3-Methylmalate + NAD+ (R00994, EC 1.1.1.85). Catalysed by 3-isopropylmalate dehydrogenase: leuB.

[Further reactions]
* 3-Methyl-2-oxobutanoic acid <=> L-Valine. L-Valine + Pyruvate <=> 3-Methyl-2-oxobutanoic acid + L-Alanine (R01215, EC 2.6.1.66). Catalysed by valine--pyruvate aminotransferase: O1V66_17445; alanine-synthesizing transaminase: O1V66_02140.
* L-Leucine <=> 4-Methyl-2-oxopentanoate. L-Leucine + 2-Oxoglutarate <=> 4-Methyl-2-oxopentanoate + L-Glutamate (R01090, EC 2.6.1.42). Catalysed by branched-chain amino acid aminotransferase: O1V66_16455.

[Modules complete in this genome]
* Leucine biosynthesis, 2-oxoisovalerate => 2-oxoisocaproate (M00432)
